Path2Models BMID000000140964: Fatty acid biosynthesis
Organism: Vitis vinifera
53 reactions and 44 genes.
The model assigns no subsystems; reactions are grouped by the KEGG pathway of their KEGG reaction, so a group may be only a fragment of its pathway. Arrows are two-way because the pipeline did not curate directions.

1. R08162, EC 3.1.2.-, 3.1.2.14
   H2O + Hexadecenoyl-[acyl-carrier protein] ⇌ holo-[acyl-carrier protein] + palmitoleate  (intracellular)
   Genes: LOC100248960 or LOC100254336 or LOC100257579

2. R08158, EC 3.1.2.-, 3.1.2.14
   H(+) + caprate + holo-[acyl-carrier protein] ⇌ decanoyl-[acyl-carrier protein] + H2O  (intracellular)
   Genes: LOC100254336 or LOC100257579

3. Decanoyl-[acyl-carrier protein]:malonyl-[acyl-carrier-protein] C-acyltransferase (decarboxylating), EC 2.3.1.179, 2.3.1.180, 2.3.1.41, 2.3.1.85, 2.3.1.86
   CO(2) + 3-Oxododecanoyl-[acp] + holo-[acyl-carrier protein] ⇌ decanoyl-[acyl-carrier protein] + carboxyacetyl-[acyl-carrier protein]  (intracellular)
   Genes: LOC100242694 or LOC100244832 or LOC100253210 or LOC100258842 or LOC100262737

4. Decanoyl-[acyl-carrier protein]:malonyl-CoA C-acyltransferase(decarboxylating, oxoacyl- and enoyl-reducing), EC 1.3.1.9, 2.3.1.86
   H(+) + NADH(2-) + trans-Dec-2-enoyl-[acp] ⇌ decanoyl-[acyl-carrier protein] + NAD(+)  (intracellular)
   Genes: LOC100241680 or LOC100250344

5. Decanoyl-[acyl-carrier protein]:malonyl-CoA C-acyltransferase(decarboxylating, oxoacyl- and enoyl-reducing and thioester-hydrolysing), EC 1.3.1.10, 2.3.1.85
   H(+) + trans-Dec-2-enoyl-[acp] + NADPH ⇌ decanoyl-[acyl-carrier protein] + NADP(+)  (intracellular)
   Genes: LOC100241680 or LOC100250344

6. R07763, EC 1.1.1.100
   H(+) + 3-Oxostearoyl-[acp] + NADPH ⇌ 3-Hydroxyoctadecanoyl-[acp] + NADP(+)  (intracellular)
   Genes: LOC100241750 or LOC100246875 or LOC100254351 or LOC100257887 or LOC100257681

7. R07764, EC 4.2.1.134
   H2O + (2E)-Octadecenoyl-[acp] ⇌ 3-Hydroxyoctadecanoyl-[acp]  (intracellular)
   Genes: LOC100264168 or LOC100266972 or LOC100255240 or LOC100261741

8. (3R)-3-Hydroxypalmitoyl-[acyl-carrier-protein]:NADP+ oxidoreductase, EC 1.1.1.100, 2.3.1.85, 2.3.1.86
   H(+) + 3-oxopalmitoyl-[acyl-carrier protein] + NADPH ⇌ (3R)-3-Hydroxypalmitoyl-[acyl-carrier protein] + NADP(+)  (intracellular)
   Genes: LOC100241750 or LOC100246875 or LOC100254351 or LOC100257887

9. (3R)-3-Hydroxypalmitoyl-[acyl-carrier-protein] hydro-lyase, EC 2.3.1.85, 2.3.1.86, 4.2.1.59, 4.2.1.61
   H2O + trans-Hexadec-2-enoyl-[acp] ⇌ (3R)-3-Hydroxypalmitoyl-[acyl-carrier protein]  (intracellular)
   Genes: LOC100264168 or LOC100266972

10. (3R)-3-Hydroxytetradecanoyl-[acyl-carrier-protein]:NADP+ oxidoreductase, EC 1.1.1.100, 2.3.1.85, 2.3.1.86
   H(+) + 3-Oxotetradecanoyl-[acp] + NADPH ⇌ (3R)-3-Hydroxytetradecanoyl-[acyl-carrier protein] + NADP(+)  (intracellular)
   Genes: LOC100241750 or LOC100246875 or LOC100254351 or LOC100257887

11. (3R)-3-Hydroxypalmitoyl-[acyl-carrier-protein] hydro-lyase, EC 2.3.1.85, 2.3.1.86, 4.2.1.59, 4.2.1.61
   H2O + trans-Tetradec-2-enoyl-[acp] ⇌ (3R)-3-Hydroxytetradecanoyl-[acyl-carrier protein]  (intracellular)
   Genes: LOC100264168 or LOC100266972

12. (3R)-3-Hydroxydodecanoyl-[acyl-carrier-protein]:NADP+ oxidoreductase, EC 1.1.1.100, 2.3.1.85, 2.3.1.86
   H(+) + 3-Oxododecanoyl-[acp] + NADPH ⇌ (R)-3-Hydroxydodecanoyl-[acp] + NADP(+)  (intracellular)
   Genes: LOC100241750 or LOC100246875 or LOC100254351 or LOC100257887

13. (3R)-3-Hydroxybutanoyl-[acyl-carrier-protein] hydro-lyase, EC 2.3.1.85, 2.3.1.86, 4.2.1.58, 4.2.1.59, 4.2.1.60, 4.2.1.61
   H2O + trans-Dodec-2-enoyl-[acp] ⇌ (R)-3-Hydroxydodecanoyl-[acp]  (intracellular)
   Genes: LOC100264168 or LOC100266972

14. (3R)-3-Hydroxydecanoyl-[acyl-carrier-protein]:NADP+ oxidoreductase, EC 1.1.1.100, 2.3.1.85, 2.3.1.86
   H(+) + 3-Oxodecanoyl-[acp] + NADPH ⇌ (3R)-3-Hydroxydecanoyl-[acyl-carrier protein] + NADP(+)  (intracellular)
   Genes: LOC100241750 or LOC100246875 or LOC100254351 or LOC100257887

15. (3R)-3-Hydroxybutanoyl-[acyl-carrier-protein] hydro-lyase, EC 2.3.1.85, 2.3.1.86, 4.2.1.58, 4.2.1.59, 4.2.1.60, 4.2.1.61
   H2O + trans-Dec-2-enoyl-[acp] ⇌ (3R)-3-Hydroxydecanoyl-[acyl-carrier protein]  (intracellular)
   Genes: LOC100264168 or LOC100266972

16. (3R)-3-Hydroxyoctanoyl-[acyl-carrier-protein]:NADP+ oxidoreductase, EC 1.1.1.100, 2.3.1.85, 2.3.1.86
   H(+) + 3-Oxooctanoyl-[acp] + NADPH ⇌ (3R)-3-Hydroxyoctanoyl-[acyl-carrier protein] + NADP(+)  (intracellular)
   Genes: LOC100241750 or LOC100246875 or LOC100254351 or LOC100257887

17. (3R)-3-Hydroxybutanoyl-[acyl-carrier-protein] hydro-lyase, EC 2.3.1.85, 2.3.1.86, 4.2.1.58, 4.2.1.59, 4.2.1.61
   H2O + trans-Oct-2-enoyl-[acp] ⇌ (3R)-3-Hydroxyoctanoyl-[acyl-carrier protein]  (intracellular)
   Genes: LOC100264168 or LOC100266972

18. (3R)-3-Hydroxyhexanoyl-[acyl-carrier-protein]:NADP+ oxidoreductase, EC 1.1.1.100, 2.3.1.85, 2.3.1.86
   H(+) + 3-Oxohexanoyl-[acp] + NADPH ⇌ (R)-3-Hydroxyhexanoyl-[acp] + NADP(+)  (intracellular)
   Genes: LOC100241750 or LOC100246875 or LOC100254351 or LOC100257887

19. (3R)-3-Hydroxybutanoyl-[acyl-carrier-protein] hydro-lyase, EC 2.3.1.85, 2.3.1.86, 4.2.1.58, 4.2.1.59
   H2O + trans-Hex-2-enoyl-[acp] ⇌ (R)-3-Hydroxyhexanoyl-[acp]  (intracellular)
   Genes: LOC100264168 or LOC100266972

20. (3R)-3-Hydroxybutanoyl-[acyl-carrier protein]:NADP+ oxidoreductase, EC 1.1.1.100, 2.3.1.85, 2.3.1.86
   H(+) + acetoacetyl-[acyl-carrier protein] + NADPH ⇌ NADP(+) + (3R)-3-Hydroxybutanoyl-[acyl-carrier protein]  (intracellular)
   Genes: LOC100241750 or LOC100246875 or LOC100254351 or LOC100257887

21. (3R)-3-Hydroxybutanoyl-[acyl-carrier-protein] hydro-lyase, EC 4.2.1.58, 4.2.1.59
   H2O + But-2-enoyl-[acyl-carrier protein] ⇌ (3R)-3-Hydroxybutanoyl-[acyl-carrier protein]  (intracellular)
   Genes: LOC100264168 or LOC100266972

22. Hexadecanoyl-[acyl-carrier protein:malonyl-CoA C-acyltransferase(decarboxylating, oxoacyl- and enoyl-reducing and thioester-hydrolysing), EC 1.3.1.10, 2.3.1.85
   H(+) + trans-Hexadec-2-enoyl-[acp] + NADPH ⇌ NADP(+) + palmitoyl-[acyl-carrier protein]  (intracellular)
   Genes: LOC100241680 or LOC100250344

23. R07762, EC 2.3.1.179, 2.3.1.199, 2.3.1.41
   CO(2) + 3-Oxostearoyl-[acp] + holo-[acyl-carrier protein] ⇌ carboxyacetyl-[acyl-carrier protein] + palmitoyl-[acyl-carrier protein]  (intracellular)
   Genes: LOC100242694 or LOC100244832 or LOC100253210 or LOC100258842 or LOC100262737

24. R08161, EC 1.14.19.2
   2 H2O + an oxidized electron acceptor + Hexadecenoyl-[acyl-carrier protein] ⇌ AH2 + dioxygen + palmitoyl-[acyl-carrier protein]  (intracellular)
   Genes: LOC100242444 or LOC100252677 or LOC100255873 or LOC100267952 or LOC100853715

25. Acyl-[acyl-carrier-protein],hydrogen-donor:oxygen oxidoreductase, EC 1.14.19.2
   Oleoyl-[acyl-carrier protein] + 2 H2O + an oxidized electron acceptor ⇌ Octadecanoyl-[acyl-carrier protein] + AH2 + dioxygen  (intracellular)
   Genes: LOC100242444 or LOC100252677 or LOC100255873 or LOC100267952 or LOC100853715 or LOC100249077

26. R07765, EC 1.3.1.93
   H(+) + NADH(2-) + (2E)-Octadecenoyl-[acp] ⇌ Octadecanoyl-[acyl-carrier protein] + NAD(+)  (intracellular)
   Genes: LOC100241680 or LOC100250344 or LOC100266766

27. R08163, EC 3.1.2.14
   stearate + holo-[acyl-carrier protein] ⇌ Octadecanoyl-[acyl-carrier protein] + H2O  (intracellular)
   Genes: LOC100248960 or LOC100254336 or LOC100257579

28. Hexadecanoyl-[acyl-carrier protein]:malonyl-CoA C-acyltransferase(decarboxylating, oxoacyl- and enoyl-reducing), EC 1.3.1.9, 2.3.1.86
   H(+) + NADH(2-) + trans-Hexadec-2-enoyl-[acp] ⇌ NAD(+) + palmitoyl-[acyl-carrier protein]  (intracellular)
   Genes: LOC100241680 or LOC100250344

29. Oleoyl-[acyl-carrier protein] hydrolase, EC 2.3.1.85, 3.1.2.14
   H2O + palmitoyl-[acyl-carrier protein] ⇌ H(+) + palmitate + holo-[acyl-carrier protein]  (intracellular)
   Genes: LOC100254336 or LOC100257579

30. R08157, EC 3.1.2.-, 3.1.2.14
   H2O + octanoyl-[acyl-carrier protein] ⇌ H(+) + octanoate + holo-[acyl-carrier protein]  (intracellular)
   Genes: LOC100254336 or LOC100257579

31. Oleoyl-[acyl-carrier-protein] hydrolase, EC 3.1.2.14
   oleate + holo-[acyl-carrier protein] ⇌ Oleoyl-[acyl-carrier protein] + H2O  (intracellular)
   Genes: LOC100248960 or LOC100254336 or LOC100257579

32. Dodecanoyl-[acyl-carrier-protein] hydrolase, EC 3.1.2.14, 3.1.2.21
   H2O + a dodecanoyl-[acp] ⇌ H(+) + laurate + holo-[acyl-carrier protein]  (intracellular)
   Genes: LOC100254336 or LOC100257579

33. R08159, EC 3.1.2.14
   H2O + myristoyl-[acyl-carrier protein] ⇌ H(+) + myristate + holo-[acyl-carrier protein]  (intracellular)
   Genes: LOC100254336 or LOC100257579

34. acetyl-CoA:[acyl-carrier-protein] S-acetyltransferase, EC 2.3.1.179, 2.3.1.180, 2.3.1.38, 2.3.1.41, 2.3.1.85, 2.3.1.86
   CoA + acetyl-[acyl-carrier protein] ⇌ acetyl-CoA(4-) + holo-[acyl-carrier protein]  (intracellular)
   Genes: LOC100245497 or LOC100245497

35. Acyl-[acyl-carrier-protein]:malonyl-[acyl-carrier-protein] C-acyltransferase (decarboxylating), EC 2.3.1.179, 2.3.1.180, 2.3.1.41, 2.3.1.85, 2.3.1.86
   acetyl-[acyl-carrier protein] + carboxyacetyl-[acyl-carrier protein] ⇌ acetoacetyl-[acyl-carrier protein] + CO(2) + holo-[acyl-carrier protein]  (intracellular)
   Genes: LOC100245497 or LOC100245497 or LOC100242694 or LOC100244832 or LOC100253210 or LOC100258842 or LOC100262737

36. Tetradecanoyl-[acyl-carrier protein]:malonyl-[acyl-carrier-protein] C-acyltransferase (decarboxylating), EC 2.3.1.179, 2.3.1.180, 2.3.1.41, 2.3.1.85, 2.3.1.86
   CO(2) + 3-oxopalmitoyl-[acyl-carrier protein] + holo-[acyl-carrier protein] ⇌ carboxyacetyl-[acyl-carrier protein] + myristoyl-[acyl-carrier protein]  (intracellular)
   Genes: LOC100242694 or LOC100244832 or LOC100253210 or LOC100258842 or LOC100262737

37. dodecanoyl-[acyl-carrier-protein]:malonyl-[acyl-carrier-protein] C-acyltransferase (decarboxylating), EC 2.3.1.179, 2.3.1.180, 2.3.1.41, 2.3.1.85, 2.3.1.86
   CO(2) + 3-Oxotetradecanoyl-[acp] + holo-[acyl-carrier protein] ⇌ carboxyacetyl-[acyl-carrier protein] + a dodecanoyl-[acp]  (intracellular)
   Genes: LOC100242694 or LOC100244832 or LOC100253210 or LOC100258842 or LOC100262737

38. Dodecanoyl-[acyl-carrier protein]:malonyl-CoA C-acyltransferase(decarboxylating, oxoacyl- and enoyl-reducing), EC 1.3.1.9, 2.3.1.86
   H(+) + NADH(2-) + trans-Dodec-2-enoyl-[acp] ⇌ a dodecanoyl-[acp] + NAD(+)  (intracellular)
   Genes: LOC100241680 or LOC100250344

39. Dodecanoyl-[acyl-carrier protein]: malonyl-CoA C-acyltransferase(decarboxylating, oxoacyl- and enoyl-reducing and thioester-hydrolysing), EC 1.3.1.10, 2.3.1.85
   H(+) + trans-Dodec-2-enoyl-[acp] + NADPH ⇌ NADP(+) + a dodecanoyl-[acp]  (intracellular)
   Genes: LOC100241680 or LOC100250344

40. Tetradecanoyl-[acyl-carrier protein]:malonyl-CoA C-acyltransferase(decarboxylating, oxoacyl- and enoyl-reducing and thioester-hydrolysing), EC 1.3.1.10, 2.3.1.85
   H(+) + trans-Tetradec-2-enoyl-[acp] + NADPH ⇌ NADP(+) + myristoyl-[acyl-carrier protein]  (intracellular)
   Genes: LOC100241680 or LOC100250344

41. Tetradecanoyl-[acyl-carrier protein]:malonyl-CoA C-acyltransferase(decarboxylating, oxoacyl- and enoyl-reducing), EC 1.3.1.9, 2.3.1.86
   H(+) + NADH(2-) + trans-Tetradec-2-enoyl-[acp] ⇌ myristoyl-[acyl-carrier protein] + NAD(+)  (intracellular)
   Genes: LOC100241680 or LOC100250344

42. Octanoyl-[acyl-carrier protein]:malonyl-CoA C-acyltransferase(decarboxylating, oxoacyl- and enoyl-reducing), EC 1.3.1.9, 2.3.1.86
   H(+) + NADH(2-) + trans-Oct-2-enoyl-[acp] ⇌ NAD(+) + octanoyl-[acyl-carrier protein]  (intracellular)
   Genes: LOC100241680 or LOC100250344

43. Hexanoyl-[acyl-carrier protein]:malonyl-CoA C-acyltransferase(decarboxylating, oxoacyl- and enoyl-reducing), EC 1.3.1.9, 2.3.1.86
   H(+) + NADH(2-) + trans-Hex-2-enoyl-[acp] ⇌ Hexanoyl-[acp] + NAD(+)  (intracellular)
   Genes: LOC100241680 or LOC100250344

44. hexanoyl-[acyl-carrier protein]:malonyl-[acyl-carrier-protein] C-acyltransferase (decarboxylating), EC 2.3.1.179, 2.3.1.180, 2.3.1.41, 2.3.1.85, 2.3.1.86
   CO(2) + 3-Oxooctanoyl-[acp] + holo-[acyl-carrier protein] ⇌ carboxyacetyl-[acyl-carrier protein] + Hexanoyl-[acp]  (intracellular)
   Genes: LOC100242694 or LOC100244832 or LOC100253210 or LOC100258842 or LOC100262737

45. Hexanoyl-[acyl-carrier protein]:oxoacyl- and enoyl-reducing and thioester-hydrolysing), EC 1.3.1.10, 2.3.1.85
   H(+) + trans-Hex-2-enoyl-[acp] + NADPH ⇌ Hexanoyl-[acp] + NADP(+)  (intracellular)
   Genes: LOC100241680 or LOC100250344

46. Octanoyl-[acyl-carrier protein]:malonyl-CoA C-acyltransferase(decarboxylating, oxoacyl- and enoyl-reducing and thioester-hydrolysing), EC 1.3.1.10, 2.3.1.85
   H(+) + trans-Oct-2-enoyl-[acp] + NADPH ⇌ NADP(+) + octanoyl-[acyl-carrier protein]  (intracellular)
   Genes: LOC100241680 or LOC100250344

47. Butyryl-[acyl-carrier protein]:malonyl-CoA C-acyltransferase(decarboxylating, oxoacyl- and enoyl-reducing and thioester-hydrolysing), EC 1.3.1.10
   H(+) + But-2-enoyl-[acyl-carrier protein] + NADPH ⇌ Butyryl-[acp] + NADP(+)  (intracellular)
   Genes: LOC100241680 or LOC100250344

48. butyryl-[acyl-carrier protein]:malonyl-[acyl-carrier-protein] C-acyltransferase (decarboxylating), EC 2.3.1.179, 2.3.1.180, 2.3.1.41, 2.3.1.85, 2.3.1.86
   CO(2) + 3-Oxohexanoyl-[acp] + holo-[acyl-carrier protein] ⇌ carboxyacetyl-[acyl-carrier protein] + Butyryl-[acp]  (intracellular)
   Genes: LOC100242694 or LOC100244832 or LOC100253210 or LOC100258842 or LOC100262737

49. Butyryl-[acyl-carrier protein]:malonyl-CoA C-acyltransferase(decarboxylating, oxoacyl- and enoyl-reducing), EC 1.3.1.9, 2.3.1.86
   H(+) + NADH(2-) + But-2-enoyl-[acyl-carrier protein] ⇌ Butyryl-[acp] + NAD(+)  (intracellular)
   Genes: LOC100241680 or LOC100250344

50. Octanoyl-[acyl-carrier protein]:malonyl-[acyl-carrier-protein] C-acyltransferase (decarboxylating), EC 2.3.1.179, 2.3.1.180, 2.3.1.41, 2.3.1.85, 2.3.1.86
   CO(2) + 3-Oxodecanoyl-[acp] + holo-[acyl-carrier protein] ⇌ carboxyacetyl-[acyl-carrier protein] + octanoyl-[acyl-carrier protein]  (intracellular)
   Genes: LOC100242694 or LOC100244832 or LOC100253210 or LOC100258842 or LOC100262737

51. Malonyl-CoA:[acyl-carrier-protein] S-malonyltransferase, EC 2.3.1.0, 2.3.1.39, 2.3.1.85, 2.3.1.86
   CoA + carboxyacetyl-[acyl-carrier protein] ⇌ malonyl-CoA(5-) + holo-[acyl-carrier protein]  (intracellular)
   Genes: LOC100245074

52. Acetyl-CoA:carbon-dioxide ligase (ADP-forming), EC 6.4.1.2
   H(+) + malonyl-CoA(5-) + ADP + phosphate ⇌ acetyl-CoA(4-) + ATP + bicarbonate  (intracellular)
   Genes: LOC100247288 or LOC100251795 or LOC100254365 or LOC100256854 or LOC100266499 or LOC100266760 or accD

53. Palmitate:CoA ligase (AMP-forming), EC 6.2.1.12, 6.2.1.3
   diphosphate(3-) + AMP + palmitoyl-CoA ⇌ palmitate + CoA + ATP  (intracellular)
   Genes: LOC100244213 or LOC100247941 or LOC100248587 or LOC100252885 or LOC100257137 or LOC100265062 or LOC100265978 or LOC100241128 or LOC100249424

Genes: LOC100248960, LOC100254336, LOC100257579, LOC100242444, LOC100252677, LOC100255873, LOC100267952, LOC100853715, LOC100249077, LOC100241680, LOC100250344, LOC100266766, LOC100264168, LOC100266972, LOC100255240, LOC100261741, LOC100242694, LOC100244832, LOC100253210, LOC100258842, LOC100262737, LOC100241750, LOC100246875, LOC100254351, LOC100257887, LOC100257681, LOC100245497, LOC100245074, LOC100244213, LOC100247941, LOC100248587, LOC100252885, LOC100257137, LOC100265062, LOC100265978, LOC100241128, LOC100249424, LOC100247288, LOC100251795, LOC100254365, LOC100256854, LOC100266499, LOC100266760, accD